One subsystem of EMBL GEMs Corynebacterium lubricantis DSM 45231, a genome-scale metabolic model of Corynebacterium lubricantis DSM 45231: 23 reactions and 32 genes.
The model file names no subsystems; reactions are grouped by the subsystem or pathway that their identifiers have in BiGG, VMH, KEGG or MetaCyc, so a group may be only a fragment of its pathway.

- Ethanol + Nicotinamide adenine dinucleotide phosphate <-> Acetaldehyde + H+ + Nicotinamide adenine dinucleotide phosphate - reduced in the cytosol. Alcohol dehydrogenase (ethanol, NADP) (EC 1.1.1.1, 1.1.1.184, 1.1.1.2), encoded by WP_018296426.1 or WP_018296821.1.
- D-Glycerate 2-phosphate <-> H2O + Phosphoenolpyruvate in the cytosol. Enolase (EC 4.2.1.11), encoded by WP_018296032.1.
- ADP + H+ + Phosphoenolpyruvate -> ATP + Pyruvate in the cytosol. Pyruvate kinase (EC 2.7.1.40), encoded by WP_018295909.1 or WP_026196250.1.
- Coenzyme A + Nicotinamide adenine dinucleotide + Pyruvate -> Acetyl-CoA + CO2 + Nicotinamide adenine dinucleotide - reduced in the cytosol. Pyruvate dehydrogenase (EC 2.3.1.12), encoded by WP_018296515.1 and WP_018297121.1 and WP_018297891.1.
- Nicotinamide adenine dinucleotide + Dihydrolipolprotein -> H+ + Nicotinamide adenine dinucleotide - reduced + Lipoylprotein in the cytosol. Glycine-cleavage complex (EC 1.8.1.4), encoded by WP_018295622.1.
- GTP + Oxaloacetate -> CO2 + GDP + Phosphoenolpyruvate in the cytosol. PEPCK re (EC 4.1.1.32), encoded by WP_018295952.1.
- D-Glycerate 2-phosphate <-> 3-Phospho-D-glycerate in the cytosol. Phosphoglycerate mutase (EC 5.4.2.12), encoded by WP_018295840.1 or WP_018296302.1 or WP_018296438.1 or WP_018297862.1 or WP_026196161.1.
- 3-Phospho-D-glycerate + ATP <-> 3-Phospho-D-glyceroyl phosphate + ADP in the cytosol. Phosphoglycerate kinase (EC 2.7.2.3), encoded by WP_018295570.1.
- Glyceraldehyde 3-phosphate + Nicotinamide adenine dinucleotide + Phosphate <-> 3-Phospho-D-glyceroyl phosphate + H+ + Nicotinamide adenine dinucleotide - reduced in the cytosol. Glyceraldehyde-3-phosphate dehydrogenase (EC 1.2.1.59), encoded by WP_018295571.1 or WP_018296924.1 or WP_018297532.1.
- 3-Phospho-D-glyceroyl phosphate + H+ + Nicotinamide adenine dinucleotide phosphate - reduced -> Glyceraldehyde 3-phosphate + Nicotinamide adenine dinucleotide phosphate + Phosphate in the cytosol. Glyceraldehyde-3-phosphate dehydrogenase (NAD(P)+) (phosphorylating) (EC 1.2.1.59), encoded by WP_018295571.1.
- D-Fructose 1,6-bisphosphate <-> Dihydroxyacetone phosphate + Glyceraldehyde 3-phosphate in the cytosol. Fructose-bisphosphate aldolase (EC 4.1.2.13), encoded by WP_018296925.1 or WP_018297255.1.
- Dihydroxyacetone phosphate <-> Glyceraldehyde 3-phosphate in the cytosol. Triose-phosphate isomerase (EC 5.3.1.1), encoded by WP_018295569.1.
- D-Fructose 1,6-bisphosphate + H2O -> D-Fructose 6-phosphate + Phosphate in the cytosol. Fructose-bisphosphatase (EC 3.1.3.11), encoded by WP_018297470.1 or WP_026196232.1.
- ATP + D-Fructose 6-phosphate -> ADP + D-Fructose 1,6-bisphosphate + H+ in the cytosol. Phosphofructokinase (EC 2.7.1.11), encoded by WP_083912663.1.
- D-Glucose 6-phosphate <-> D-Fructose 6-phosphate in the cytosol. Glucose-6-phosphate isomerase (EC 5.3.1.9), encoded by WP_018297591.1.
- D-Glucose 6-phosphate + H2O -> D-Glucose + Phosphate in the cytosol. Glucose-6-phosphate phosphatase (EC 3.1.3.9), encoded by WP_018297535.1.
- ATP + D-Glucose -> ADP + D-Glucose 6-phosphate + H+ in the cytosol. Hexokinase (D-glucose:ATP) (EC 2.7.1.2), encoded by WP_018297102.1.
- Glycogen -> Branching glycogen in the cytosol. 1,4-alpha-glucan branching enzyme (glycogen -> bglycogen) (EC 2.4.1.18), encoded by WP_026196039.1.
- Branching glycogen + Phosphate -> D-Glucose 1-phosphate in the cytosol. Glycogen phosphorylase (EC 2.4.1.1), encoded by WP_018297027.1.
- ATP + D-Glucose 1-phosphate + H+ -> ADPglucose + Diphosphate in the cytosol. Glucose-1-phosphate adenylyltransferase (EC 2.7.7.27), encoded by WP_018295856.1.
- ADPglucose -> ADP + Glycogen + H+ in the cytosol. Glycogen synthase (ADPGlc) (EC 2.4.1.21), no gene assigned.
- Glycogen + Phosphate -> D-Glucose 1-phosphate in the cytosol. Glycogen phosphorylase, encoded by WP_018297027.1 or WP_026196039.1.
- Branching glycogen -> Glycogen in the cytosol. Glycogen debranching enzyme (bglycogen -> glycogen) (EC 2.4.1.18), encoded by WP_018297046.1.

Subsystem: Glycolysis / Gluconeogenesis